Organism: Viridibacillus arenosi FSL R5-213. Proteins placed by automatic annotation (unreviewed entries).

Sub-pathway: GMP from XMP (L-Gln route)
Step 1 of 1: GMP synthase (glutamine-hydrolyzing) (EC 6.3.5.2). Genes: guaA (C176_01994, W4F6W0)
  XMP + L-glutamine + ATP + H2O = GMP + L-glutamate + AMP + diphosphate + 2 H(+) [RHEA:11680]

Pathway: GMP biosynthesis (purine metabolism) in Viridibacillus arenosi FSL R5-213.
